A KEGG organism pathway
Organism: Mycolicibacterium farcinogenes (Prokaryotes > Bacteria > Actinomycetota > Mycolicibacterium)
Derived from the reference map by orthology, which does not show that the pathway is active here.

[Reaction sequence 1]
1) L-Glutamate => 4-Aminobutanoate. L-Glutamate <=> 4-Aminobutanoate + CO2 (R00261, EC 4.1.1.15). Catalysed by glutamate decarboxylase: K6L26_24665.
2) 4-Aminobutanoate <=> Succinate semialdehyde. 4-Aminobutanoate + 2-Oxoglutarate <=> Succinate semialdehyde + L-Glutamate (R01648, EC 2.6.1.19). Catalysed by 4-aminobutyrate aminotransferase / (S)-3-amino-2-methylpropionate transaminase / 5-aminovalerate transaminase: gabT (K6L26_18690), gabT (K6L26_24745), gabT (K6L26_28925).
3) Succinate semialdehyde => Succinate. Succinate semialdehyde + NAD+ + H2O <=> Succinate + NADH + H+ (R00713, EC 1.2.1.16). Catalysed by succinate-semialdehyde dehydrogenase / glutarate-semialdehyde dehydrogenase: K6L26_02635, K6L26_05860, K6L26_07580, K6L26_24800, K6L26_28920. Alternatively: Succinate semialdehyde + NADP+ + H2O <=> Succinate + NADPH + H+ (R00714, EC 1.2.1.16, 1.2.1.79). Catalysed by succinate-semialdehyde dehydrogenase / glutarate-semialdehyde dehydrogenase: K6L26_02635, K6L26_05860, K6L26_07580, K6L26_24800, K6L26_28920.

[Further reactions]
* L-Glutamate <=> Ammonia + 2-Oxoglutarate. L-Glutamate + NAD+ + H2O <=> 2-Oxoglutarate + Ammonia + NADH + H+ (R00243, EC 1.4.1.2). Catalysed by glutamate dehydrogenase: K6L26_11840, K6L26_29040.
* L-Glutamate <=> Ammonia + 2-Oxoglutarate. L-Glutamate + NADP+ + H2O <=> 2-Oxoglutarate + Ammonia + NADPH + H+ (R00248, EC 1.4.1.13, 1.4.1.4). Catalysed by glutamate dehydrogenase (NADP+): gdhA (K6L26_08090); glutamate synthase (NADPH) large chain: gltB (K6L26_02610), gltB (K6L26_17305); glutamate synthase (NADPH) small chain: K6L26_02615, K6L26_17300.
* L-Glutamine + 2-Oxoglutarate => L-Glutamate. 2 L-Glutamate + NADP+ <=> L-Glutamine + 2-Oxoglutarate + NADPH + H+ (R00114, EC 1.4.1.13). Catalysed by glutamate synthase (NADPH) large chain: gltB; glutamate synthase (NADPH) small chain: K6L26_02615, K6L26_17300.
* L-Glutamate => L-Glutamine. ATP + L-Glutamate + Ammonia <=> ADP + Orthophosphate + L-Glutamine (R00253, EC 6.3.1.2). Catalysed by glutamine synthetase: glnT (K6L26_03845), glnA (K6L26_13295), glnA (K6L26_13325), K6L26_15665, K6L26_19995, K6L26_24775, K6L26_29420.
* L-Glutamine => Ammonia + L-Glutamate. L-Glutamine + H2O <=> L-Glutamate + Ammonia (R00256, EC 3.5.1.2, 6.3.5.5). Catalysed by carbamoyl-phosphate synthase large subunit: carB (K6L26_18235); carbamoyl-phosphate synthase small subunit: carA (K6L26_18240); phosphoribosylformylglycinamidine synthase subunit PurQ / glutaminase: purQ (K6L26_06270).
* L-Glutamine => Carbamoyl phosphate. 2 ATP + L-Glutamine + HCO3- + H2O <=> 2 ADP + Orthophosphate + L-Glutamate + Carbamoyl phosphate (R00575, EC 6.3.5.5). Catalysed by carbamoyl-phosphate synthase large subunit: carB; carbamoyl-phosphate synthase small subunit: carA.
* L-Glutamine => D-Glucosamine 6-phosphate. L-Glutamine + D-Fructose 6-phosphate <=> L-Glutamate + D-Glucosamine 6-phosphate (R00768, EC 2.6.1.16). Catalysed by glutamine---fructose-6-phosphate transaminase (isomerizing): glmS (K6L26_24715).
* L-Glutamine => 5-Phosphoribosylamine. 5-Phosphoribosylamine + Diphosphate + L-Glutamate <=> L-Glutamine + 5-Phospho-alpha-D-ribose 1-diphosphate + H2O (R01072, EC 2.4.2.14). Catalysed by amidophosphoribosyltransferase: purF (K6L26_06345).
* (S)-1-Pyrroline-5-carboxylate <=> L-Glutamate. (S)-1-Pyrroline-5-carboxylate + NAD+ + 2 H2O <=> L-Glutamate + NADH + H+ (R00707, EC 1.2.1.88). Catalysed by 1-pyrroline-5-carboxylate dehydrogenase: pruA (K6L26_09570).
* (S)-1-Pyrroline-5-carboxylate <=> L-Glutamate. (S)-1-Pyrroline-5-carboxylate + NADP+ + 2 H2O <=> L-Glutamate + NADPH + H+ (R00708, EC 1.2.1.88). Catalysed by 1-pyrroline-5-carboxylate dehydrogenase: pruA.
* L-Alanine <=> Pyruvate. L-Alanine + 2-Oxoglutarate <=> Pyruvate + L-Glutamate (R00258, EC 2.6.1.2). Catalysed by alanine-synthesizing transaminase: K6L26_28445.
* Pyruvate => L-Alanine. L-Alanine + NAD+ + H2O <=> Pyruvate + Ammonia + NADH + H+ (R00396, EC 1.4.1.1). Catalysed by alanine dehydrogenase: ald (K6L26_19710), ald (K6L26_29375).
* L-Aspartate => Oxaloacetate. L-Aspartate + H2O + Oxygen <=> Oxaloacetate + Ammonia + Hydrogen peroxide (R00357, EC 1.4.3.16). Catalysed by L-aspartate oxidase: K6L26_17435.
* L-Asparagine => L-Aspartate. L-Asparagine + H2O <=> L-Aspartate + Ammonia (R00485, EC 3.5.1.1). Catalysed by L-asparaginase: K6L26_17585.
* L-Aspartate <=> L-Asparagine. ATP + L-Aspartate + L-Glutamine + H2O <=> AMP + Diphosphate + L-Asparagine + L-Glutamate (R00578, EC 6.3.5.4). Catalysed by asparagine synthase (glutamine-hydrolysing): asnB (K6L26_13430), K6L26_20010.
* L-Aspartate => N6-(1,2-Dicarboxyethyl)-AMP. GTP + IMP + L-Aspartate <=> GDP + Orthophosphate + N6-(1,2-Dicarboxyethyl)-AMP (R01135, EC 6.3.4.4). Catalysed by adenylosuccinate synthase: K6L26_28110.
* N6-(1,2-Dicarboxyethyl)-AMP => Fumarate. N6-(1,2-Dicarboxyethyl)-AMP <=> Fumarate + AMP (R01083, EC 4.3.2.2). Catalysed by adenylosuccinate lyase: purB (K6L26_06195).
* L-Aspartate => N-Carbamoyl-L-aspartate. Carbamoyl phosphate + L-Aspartate <=> Orthophosphate + N-Carbamoyl-L-aspartate (R01397, EC 2.1.3.2). Catalysed by aspartate carbamoyltransferase catalytic subunit: K6L26_18255.
* L-Aspartate => N-(L-Arginino)succinate. ATP + L-Citrulline + L-Aspartate <=> AMP + Diphosphate + N-(L-Arginino)succinate (R01954, EC 6.3.4.5). Catalysed by argininosuccinate synthase: K6L26_14765.
* N-(L-Arginino)succinate => Fumarate. N-(L-Arginino)succinate <=> Fumarate + L-Arginine (R01086, EC 4.3.2.1). Catalysed by argininosuccinate lyase: argH (K6L26_14770).

[Compounds on the reference map, across all species]
Ammonia; Pyruvate; L-Glutamate; 2-Oxoglutarate; Oxaloacetate; L-Alanine; Succinate; L-Aspartate; L-Glutamine; Fumarate; L-Asparagine; Citrate; Carbamoyl phosphate; Succinate semialdehyde; 4-Aminobutanoate; D-Glucosamine 6-phosphate; D-Aspartate; N-Carbamoyl-L-aspartate; 2-Oxoglutaramate; N-Acetyl-L-aspartate; 2-Oxosuccinamate; 5-Phosphoribosylamine; N-(L-Arginino)succinate; N6-(1,2-Dicarboxyethyl)-AMP; (S)-1-Pyrroline-5-carboxylate; N-Acetylaspartylglutamate; beta-Citryl-L-glutamate; N-Acetylaspartylglutamylglutamate

This pathway is Alanine, aspartate and glutamate metabolism - Mycolicibacterium farcinogenes.
KEGG pathway mfg00250
Class: Metabolism > Amino acid metabolism

[Modules complete in this genome]
* GABA (gamma-Aminobutyrate) shunt (M00027)

[Related pathways]
* Glycolysis / Gluconeogenesis; Citrate cycle (TCA cycle); Arginine biosynthesis; Purine metabolism; Pyrimidine metabolism; Glycine, serine and threonine metabolism; Monobactam biosynthesis; Lysine biosynthesis; Arginine and proline metabolism; Histidine metabolism; beta-Alanine metabolism; Cyanoamino acid metabolism; D-Amino acid metabolism; Glutathione metabolism; Amino sugar and nucleotide sugar metabolism; Pyruvate metabolism; Glyoxylate and dicarboxylate metabolism; Butanoate metabolism; C5-Branched dibasic acid metabolism; Nicotinate and nicotinamide metabolism; Pantothenate and CoA biosynthesis; Porphyrin metabolism; Nitrogen metabolism
